AGORA2 Bacteroides fragilis str 3397 T10: Drug metabolism
Organism: Bacteroides fragilis str 3397 T10
4 reactions.

reaction | equation | compartment | EC | gene rule | PMID
HKtpp: H+/K+ Gastric/Non-Gastric P-ATPase And ABC ATPase, periplasmatic | ATP [cytosol] + H2O [cytosol] + potassium [periplasm] -> ADP [cytosol] + H+ [periplasm] + potassium [cytosol] + phosphate [cytosol] | several | 3.6.3.10, 3.6.3.12 | - | -
KESTOASEepp: Beta-2-1 fructan degradation, extracellular, periplasmatic | 2 H2O + Kestose (2 fru, 1 glc inulin-type fructo-oligosaccharide) -> 2 D-Fructose + D-glucose | periplasm | - | - | -
KESTOPTASEepp: Beta-2-1 fructan degradation, extracellular, periplasmatic | 4 H2O + Kestopentaose (4 fru, 1 glc inulin-type fructo-oligosaccharide) -> 4 D-Fructose + D-glucose | periplasm | - | - | -
KESTOTTRASEepp: Beta-2-1 fructan degradation, extracellular, periplasmatic | 3 H2O + Kestotetraose (3 fru, 1 glc inulin-type fructo-oligosaccharide) -> 3 D-Fructose + D-glucose | periplasm | - | - | -